Thiamine metabolism in Prevotella denticola CRIS 18C A
Subsystem of AGORA2 Prevotella denticola CRIS 18C A, a genome-scale metabolic model of Prevotella denticola CRIS 18C A, version 2.01. It holds 7 reactions and 11 genes.
Reactions are grouped by the subsystem they have in other AGORA2 strains.

1. thiazole phosphate synthesis (THZPSN)
   ATP + L-cysteine + 1-deoxy-D-xylulose 5-phosphate + L-tyrosine → 4-Hydroxy-benzyl alcohol + 4-Methyl-5-(2-phosphoethyl)-thiazole + L-alanine + AMP + CO2 + H2O + H+ + Diphosphate  (cytoplasm)
   Genes: unknown genes and WP_004353234.1 and unknown genes

2. thiamine-phosphate diphosphorylase (TMPPP), EC 2.5.1.3
   2-Methyl-4-amino-5-hydroxymethylpyrimidine diphosphate + 4-Methyl-5-(2-phosphoethyl)-thiazole + H+ → Diphosphate + Thiamin monophosphate  (cytoplasm)
   Genes: HMPREF9303_RS11690

3. thiamine-phosphate kinase (TMPK), EC 2.7.4.16
   ATP + Thiamin monophosphate → ADP + Thiamine diphosphate  (cytoplasm)
   Genes: HMPREF9303_RS06170 or WP_004353382.1

4. Thiamin Pyrophosphokinase (Ec 2.7.6.2) (TMDPK)
   ATP + Thiamin → AMP + H+ + Thiamine diphosphate  (cytoplasm)
   Genes: HMPREF9303_RS08645

5. thiaminase (TMN), EC 3.5.99.2
   H2O + Thiamin → 4-Amino-5-hydroxymethyl-2-methylpyrimidine + 4-Methyl-5-(2-hydroxyethyl)-thiazole + H+  (cytoplasm)
   Genes: HMPREF9303_RS07280 or WP_004353564.1 or HMPREF9303_RS07285 or WP_004353560.1

6. hydroxymethylpyrimidine kinase (ATP) (HMPK1), EC 2.7.1.49
   4-Amino-5-hydroxymethyl-2-methylpyrimidine + ATP → 4-Amino-2-methyl-5-phosphomethylpyrimidine + ADP + H+  (cytoplasm)
   Genes: HMPREF9303_RS12165

7. phosphomethylpyrimidine kinase (PMPK), EC 2.7.4.7
   4-Amino-2-methyl-5-phosphomethylpyrimidine + ATP → 2-Methyl-4-amino-5-hydroxymethylpyrimidine diphosphate + ADP  (cytoplasm)
   Genes: 944557.3.2603_18.peg